MapMan bin: Multi-process regulation > circadian clock system
Species: Prasinoderma coloniale
Database: MapMan bin assignment (PLAZA 5.0)
Identifier: 27.1
Parent bin: Multi-process regulation
Child terms with annotated genes: Multi-process regulation > circadian clock system > transcriptional CCA1 coregulator (CSU4) (1); Multi-process regulation > circadian clock system > evening element regulation (1); Multi-process regulation > circadian clock system > circadian clock regulator (FIO1) (1); Multi-process regulation > circadian clock system > light-dependent circadian clock regulator (XCT) (1)

Multi-process regulation > circadian clock system > transcriptional CCA1 coregulator (CSU4) (1):
PRCOL_00005389

Multi-process regulation > circadian clock system > evening element regulation (1):
- PRCOL_00005870

Multi-process regulation > circadian clock system > circadian clock regulator (FIO1) (1):
- PRCOL_00006207

Multi-process regulation > circadian clock system > light-dependent circadian clock regulator (XCT) (1):
PRCOL_00006995
